Polypeptide chain elongation in Candidatus Liberibacter solanacearum

Class: Protein biosynthesis. Proteins placed by automatic annotation (unreviewed entries).

Other members. Genes: efp (DJ66_0422, A0A095BFT2)
